Organism: Oryza sativa Japonica Group
Source: MapMan bin assignment (MapMan store resource 541)

Subunit alpha (1):
- LOC4347566 (protein farnesyltransferase/geranylgeranyltransferase type-1 subunit alpha)

Subunit beta (2):
- LOC4327880 (protein farnesyltransferase subunit beta)
- LOC_Os01g05680

MapMan bin: Protein modification > lipidation > Cys-linked prenylation > type-I protein prenyltransferase heterodimer
Identifier: 18.3.2.1
Parent bin: Protein modification > lipidation > Cys-linked prenylation
Child terms with annotated genes: Protein modification > lipidation > Cys-linked prenylation > type-I protein prenyltransferase heterodimer > subunit alpha (1); Protein modification > lipidation > Cys-linked prenylation > type-I protein prenyltransferase heterodimer > subunit beta (2)
